Organism: Salvia bowleyana
Source: MapMan bin assignment (PLAZA 5.0)

Genes assigned to this bin (2):
- SalBow8G3370
- SalBow4G1832

MapMan bin: Lipid metabolism > fatty acid biosynthesis > mitochondrial fatty acid synthase (mtFAS) system > ketoacyl-ACP synthase (mtKAS)
Identifier: 5.1.5.5
Parent bin: Lipid metabolism > fatty acid biosynthesis > mitochondrial fatty acid synthase (mtFAS) system
